A KEGG organism pathway
Organism: Picrophilus oshimae (Prokaryotes > Archaea > Thermoplasmatota > Picrophilus)
The steps and any description are KEGG's general ones. This genome's genes are matched to them by orthology.

## Reaction sequence 1 (genes listed for only part of it)
(1) Uroporphyrinogen III => Precorrin 2. 2 S-Adenosyl-L-methionine + Uroporphyrinogen III <=> 2 S-Adenosyl-L-homocysteine + Precorrin 2 (R03194, EC 2.1.1.107). Catalysed by uroporphyrin-III C-methyltransferase: PTO1435.
(2) Precorrin 2 => Sirohydrochlorin. Reaction R03947. No gene is listed for this step.
(3) Sirohydrochlorin => Cobalt-sirohydrochlorin. Reaction R05807. No gene is listed for this step.
(4) Cobalt-sirohydrochlorin => Cobalt-factor III. Cobalt-sirohydrochlorin + S-Adenosyl-L-methionine <=> Cobalt-factor III + S-Adenosyl-L-homocysteine (R05808, EC 2.1.1.151). Catalysed by precorrin-2/cobalt-factor-2 C20-methyltransferase: PTO1433.
(5) Cobalt-factor III => Cobalt-precorrin 4. S-Adenosyl-L-methionine + Cobalt-factor III + Reduced acceptor <=> S-Adenosyl-L-homocysteine + Cobalt-precorrin 4 + Acceptor (R11580, EC 2.1.1.272). Catalysed by precorrin-3B C17-methyltransferase / cobalt-factor III methyltransferase: PTO0993.
(6) Cobalt-precorrin 4 => Cobalt-precorrin 5A. Cobalt-precorrin 4 + S-Adenosyl-L-methionine <=> Cobalt-precorrin 5A + S-Adenosyl-L-homocysteine (R05810, EC 2.1.1.271). Catalysed by precorrin-4/cobalt-precorrin-4 C11-methyltransferase: PTO1432.
(7) Cobalt-precorrin 5A => Cobalt-precorrin 5B. Cobalt-precorrin 5A + H2O <=> Cobalt-precorrin 5B + Acetaldehyde (R07772, EC 3.7.1.12). Catalysed by cobalt-precorrin 5A hydrolase: PTO0109.
(8) Cobalt-precorrin 5B => Cobalt-precorrin 6. Cobalt-precorrin 5B + S-Adenosyl-L-methionine <=> Cobalt-precorrin 6 + S-Adenosyl-L-homocysteine (R07773, EC 2.1.1.195). Catalysed by cobalt-precorrin-5B (C1)-methyltransferase: PTO0110, PTO0041.
(9) Cobalt-precorrin 6 => Cobalt-dihydro-precorrin 6. Cobalt-precorrin 6 + NADH + H+ <=> Cobalt-dihydro-precorrin 6 + NAD+ (R05812, EC 1.3.1.106). Catalysed by precorrin-6A/cobalt-precorrin-6A reductase: PTO0039, PTO0112.
(10) Cobalt-dihydro-precorrin 6 => Cobalt-precorrin 7. Cobalt-dihydro-precorrin 6 + S-Adenosyl-L-methionine <=> Cobalt-precorrin 7 + S-Adenosyl-L-homocysteine + CO2 (R07774, EC 2.1.1.196). Catalysed by precorrin-6B C5,15-methyltransferase / cobalt-precorrin-6B C5,C15-methyltransferase: PTO1434.
(11) Cobalt-precorrin 7 => Cobalt-precorrin 8. Cobalt-precorrin 7 + S-Adenosyl-L-methionine <=> Cobalt-precorrin 8 + S-Adenosyl-L-homocysteine (R07775, EC 2.1.1.289). Catalysed by precorrin-6B C5,15-methyltransferase / cobalt-precorrin-6B C5,C15-methyltransferase: PTO1434.
(12) Cobalt-precorrin 8 <=> Cobyrinate (R05814, EC 5.4.99.60). Catalysed by precorrin-8X/cobalt-precorrin-8 methylmutase: PTO0040, PTO0111.
(13) Cobyrinate => Cob(II)yrinate a,c diamide. Cobyrinate + 2 L-Glutamine + 2 ATP + 2 H2O <=> Cob(II)yrinate a,c diamide + 2 L-Glutamate + 2 ADP + 2 Orthophosphate (R05815, EC 6.3.5.11). Catalysed by cobyrinic acid a,c-diamide synthase: PTO0108.

## Reaction sequence 2 (genes listed for only part of it)
(1) Uroporphyrinogen III => Precorrin 2. Reaction R03194 (PTO1435), as in step 1 of reaction sequence 1.
(2) Precorrin 2 => Precorrin 3A. S-Adenosyl-L-methionine + Precorrin 2 <=> S-Adenosyl-L-homocysteine + Precorrin 3A + H+ (R03948, EC 2.1.1.130). Catalysed by precorrin-2/cobalt-factor-2 C20-methyltransferase: PTO1433.
(3) Precorrin 3A => Precorrin 3B. Reaction R05217. No gene is listed for this step.
(4) Precorrin 3B => Precorrin 4. S-Adenosyl-L-methionine + Precorrin 3B <=> S-Adenosyl-L-homocysteine + Precorrin 4 (R05180, EC 2.1.1.131). Catalysed by precorrin-3B C17-methyltransferase / cobalt-factor III methyltransferase: PTO0993.
(5) Precorrin 4 => Precorrin 5. S-Adenosyl-L-methionine + Precorrin 4 <=> S-Adenosyl-L-homocysteine + Precorrin 5 (R05181, EC 2.1.1.133). Catalysed by precorrin-4/cobalt-precorrin-4 C11-methyltransferase: PTO1432.
(6) Precorrin 5 => Precorrin 6X. Reaction R05219. No gene is listed for this step.
(7) Precorrin 6X => Precorrin 6Y. Precorrin 6Y + NADP+ <=> Precorrin 6X + NADPH + H+ (R05150, EC 1.3.1.54). Catalysed by precorrin-6A/cobalt-precorrin-6A reductase: PTO0039, PTO0112.
(8) Precorrin 6Y => Precorrin 8X. 2 S-Adenosyl-L-methionine + Precorrin 6Y <=> 2 S-Adenosyl-L-homocysteine + Precorrin 8X + CO2 (R05149, EC 2.1.1.132). Catalysed by precorrin-6B C5,15-methyltransferase / cobalt-precorrin-6B C5,C15-methyltransferase: PTO1434.
(9) Precorrin 8X <=> Hydrogenobyrinate (R05177, EC 5.4.99.61). Catalysed by precorrin-8X/cobalt-precorrin-8 methylmutase: PTO0040, PTO0111.
(10) Hydrogenobyrinate => Hydrogenobyrinate a,c diamide. Hydrogenobyrinate + 2 L-Glutamine + 2 ATP + 2 H2O <=> Hydrogenobyrinate a,c diamide + 2 Orthophosphate + 2 L-Glutamate + 2 ADP (R05224, EC 6.3.5.9). Catalysed by cobyrinic acid a,c-diamide synthase: PTO0108.
(11) Hydrogenobyrinate a,c diamide => Cob(II)yrinate a,c diamide. Hydrogenobyrinate a,c diamide + Cobalt ion + ATP + H2O <=> Cob(II)yrinate a,c diamide + Orthophosphate + ADP + H+ (R05227, EC 6.6.1.2). Catalysed by cobaltochelatase CobN: PTO0179.

## Reaction sequence 3 (genes listed for only part of it)
(1) L-Glutamate => L-Glutamyl-tRNA(Glu). tRNA(Glu) + L-Glutamate + ATP <=> L-Glutamyl-tRNA(Glu) + Diphosphate + AMP (R05578, EC 6.1.1.17). Catalysed by glutamyl-tRNA synthetase: PTO0878.
(2) L-Glutamyl-tRNA(Glu) => (S)-4-Amino-5-oxopentanoate. L-Glutamyl-tRNA(Glu) + NADPH + H+ <=> (S)-4-Amino-5-oxopentanoate + tRNA(Glu) + NADP+ (R04109, EC 1.2.1.70). Catalysed by glutamyl-tRNA reductase: PTO0918.
(3) (S)-4-Amino-5-oxopentanoate => 5-Aminolevulinate. 5-Aminolevulinate <=> (S)-4-Amino-5-oxopentanoate (R02272, EC 5.4.3.8). Catalysed by glutamate-1-semialdehyde 2,1-aminomutase: PTO0248.
(4) 5-Aminolevulinate => Porphobilinogen. 2 5-Aminolevulinate <=> Porphobilinogen + 2 H2O (R00036, EC 4.2.1.24). Catalysed by porphobilinogen synthase: PTO1311.
(5) Porphobilinogen => Hydroxymethylbilane. 4 Porphobilinogen + H2O <=> Hydroxymethylbilane + 4 Ammonia (R00084, EC 2.5.1.61). Catalysed by hydroxymethylbilane synthase: PTO0249.
(6) Hydroxymethylbilane => Uroporphyrinogen III. Hydroxymethylbilane <=> Uroporphyrinogen III + H2O (R03165, EC 4.2.1.75). Catalysed by uroporphyrinogen-III synthase: PTO0250.
(7) Uroporphyrinogen III => Coproporphyrinogen III. Uroporphyrinogen III <=> Coproporphyrinogen III + 4 CO2 (R03197, EC 4.1.1.37). Catalysed by uroporphyrinogen decarboxylase: PTO1413.
(8) Coproporphyrinogen III => Protoporphyrinogen IX. Reaction R03220 or R06895. No gene is listed for this step.
(9) Protoporphyrinogen IX => Protoporphyrin. Reaction R03222 or R09489 or R12605. No gene is listed for this step.
(10) Protoporphyrin => Heme. Protoporphyrin + Fe2+ <=> Heme + 2 H+ (R00310, EC 4.98.1.1). Catalysed by protoporphyrin/coproporphyrin ferrochelatase: PTO0948.

## Reaction sequence 4 (genes listed for only part of it)
(1) Cob(II)yrinate a,c diamide => Adenosyl cobyrinate a,c diamide. 2 ATP + 2 Cob(II)yrinate a,c diamide + [Reduced NADPH---hemoprotein reductase] <=> 2 Triphosphate + 2 Adenosyl cobyrinate a,c diamide + [Oxidized NADPH---hemoprotein reductase] (R12184, EC 2.5.1.17). Catalysed by cob(I)alamin adenosyltransferase: PTO0544.
(2) Adenosyl cobyrinate a,c diamide => Adenosyl cobyrinate hexaamide. Adenosyl cobyrinate a,c diamide + 4 L-Glutamine + 4 ATP + 4 H2O <=> Adenosyl cobyrinate hexaamide + 4 L-Glutamate + 4 Orthophosphate + 4 ADP (R05225, EC 6.3.5.10). Catalysed by adenosylcobyric acid synthase: PTO0812.
(3) Adenosyl cobyrinate hexaamide => Adenosyl cobinamide. ATP + Adenosyl cobyrinate hexaamide + (R)-1-Aminopropan-2-ol <=> ADP + Orthophosphate + Adenosyl cobinamide (R07302, EC 6.3.1.10). Catalysed by adenosylcobinamide-phosphate synthase: PTO0811.
(4) Adenosyl cobinamide => Adenosyl cobinamide phosphate. Reaction R05221 or R06558. No gene is listed for this step.
* Alternative to steps 3-4: Adenosyl cobyrinate hexaamide => Adenosyl cobinamide phosphate. Adenosyl cobyrinate hexaamide + D-1-Aminopropan-2-ol O-phosphate + ATP <=> Adenosyl cobinamide phosphate + ADP + Orthophosphate (R06529, EC 6.3.1.10). Catalysed by adenosylcobinamide-phosphate synthase: PTO0811.
(5) Adenosyl cobinamide phosphate => Adenosine-GDP-cobinamide. Adenosyl cobinamide phosphate + GTP <=> Adenosine-GDP-cobinamide + Diphosphate (R05222, EC 2.7.7.62). Catalysed by adenosylcobinamide-phosphate guanylyltransferase: PTO1445.
(6) New starting compound: Dimethylbenzimidazole => N1-(5-Phospho-alpha-D-ribosyl)-5,6-dimethylbenzimidazole. Reaction R04148. No gene is listed for this step.
(7) N1-(5-Phospho-alpha-D-ribosyl)-5,6-dimethylbenzimidazole => alpha-Ribazole. Reaction R04594. No gene is listed for this step.
(8) Adenosine-GDP-cobinamide + alpha-Ribazole => Cobamide coenzyme. Cobamide coenzyme + GMP <=> Adenosine-GDP-cobinamide + alpha-Ribazole (R05223, EC 2.7.8.26). Catalysed by adenosylcobinamide-GDP ribazoletransferase: PTO0693.

## Further reactions
* Coproporphyrin III => Fe-coproporphyrin III. Fe-coproporphyrin III + 2 H+ <=> Coproporphyrin III + Fe2+ (R11329, EC 4.99.1.9). Catalysed by protoporphyrin/coproporphyrin ferrochelatase: PTO0948.
* Fe-coproporphyrin III => Heme. Fe-coproporphyrin III + 2 S-Adenosyl-L-methionine <=> Heme + 2 CO2 + 2 5'-Deoxyadenosine + 2 L-Methionine (R12002, EC 1.3.98.6). Catalysed by AdoMet-dependent heme synthase: PTO1014.
* Cob(I)yrinate a,c diamide => Adenosyl cobyrinate a,c diamide. Cob(I)yrinate a,c diamide + ATP <=> Adenosyl cobyrinate a,c diamide + Triphosphate (R05220, EC 2.5.1.17). Catalysed by cob(I)alamin adenosyltransferase: PTO0544.
* Uroporphyrinogen I => Coproporphyrinogen I. Uroporphyrinogen I <=> Coproporphyrinogen I + 4 CO2 (R04972, EC 4.1.1.37). Catalysed by uroporphyrinogen decarboxylase: PTO1413.
* Protoporphyrin => Magnesium protoporphyrin. ATP + Protoporphyrin + Magnesium cation + H2O <=> ADP + Orthophosphate + Magnesium protoporphyrin + 2 H+ (R03877, EC 6.6.1.1). Catalysed by magnesium chelatase subunit D: PTO0177; magnesium chelatase subunit I: PTO0178.
* Heme => Heme O. Heme + H2O + trans,trans-Farnesyl diphosphate <=> Heme O + Diphosphate (R07411, EC 2.5.1.141). Catalysed by heme o synthase: PTO0720, PTO1307.
* Adenosyl cobinamide => Adenosyl cobyrinate hexaamide. Adenosyl cobyrinate hexaamide + (R)-1-Aminopropan-2-ol <=> Adenosyl cobinamide + H2O (R05226, EC 3.5.1.90). Catalysed by adenosylcobinamide hydrolase: PTO0124.
* Cob(I)alamin => Cobamide coenzyme. ATP + Cob(I)alamin <=> Triphosphate + Cobamide coenzyme (R01492, EC 2.5.1.17). Catalysed by cob(I)alamin adenosyltransferase: PTO0544.
* L-Threonine O-3-phosphate => D-1-Aminopropan-2-ol O-phosphate. L-Threonine O-3-phosphate <=> D-1-Aminopropan-2-ol O-phosphate + CO2 (R06530, EC 4.1.1.81). Catalysed by threonine-phosphate decarboxylase: PTO0813.
* Cobinamide => Adenosyl cobinamide. ATP + Cobinamide <=> Triphosphate + Adenosyl cobinamide (R07268, EC 2.5.1.17). Catalysed by cob(I)alamin adenosyltransferase: PTO0544.

This pathway is Porphyrin metabolism - Picrophilus oshimae.
KEGG pathway pto00860
Class: Metabolism > Metabolism of cofactors and vitamins

Porphyrins are a group of chemical compounds with the backbone ring structure consisting of four linked pyrrole units. Metal complexes of porphyrins, as well as those of corrinoids with the one-carbon shorter ring structure, play important biological roles. They include iron-containing heme, magnesium-containing chlorophyll, nickel-containing coenzyme F430 and cobalt-containing cobamide (such as vitamin B12 coenzyme) as shown in this map.
